Pathway: Vitamin B6 metabolism - Pseudarthrobacter sp. NIBRBAC000502771
KEGG pathway psni00750
Organism: Pseudarthrobacter sp. NIBRBAC000502771 (Prokaryotes > Bacteria > Actinomycetota > Pseudarthrobacter)
Derived from the reference map by orthology, which does not show that the pathway is active here.
Class: Metabolism > Metabolism of cofactors and vitamins

Reactions
2-Oxo-3-hydroxy-4-phosphobutanoate <=> O-Phospho-4-hydroxy-L-threonine. O-Phospho-4-hydroxy-L-threonine + 2-Oxoglutarate <=> 2-Oxo-3-hydroxy-4-phosphobutanoate + L-Glutamate (R05085, EC 2.6.1.52). Catalysed by phosphoserine aminotransferase: NIBR502771_00790.
Pyridoxine phosphate => Pyridoxal phosphate. Pyridoxine phosphate + Oxygen <=> Hydrogen peroxide + Pyridoxal phosphate (R00278, EC 1.4.3.5). Catalysed by pyridoxamine 5'-phosphate oxidase: NIBR502771_18160.
D-Ribose 5-phosphate + D-Glyceraldehyde 3-phosphate + L-Glutamine => Pyridoxal phosphate. D-Ribose 5-phosphate + D-Glyceraldehyde 3-phosphate + L-Glutamine <=> Pyridoxal phosphate + L-Glutamate + 3 H2O + Orthophosphate (R10089, EC 4.3.3.6). Catalysed by pyridoxal 5'-phosphate synthase pdxS subunit: pdxS (NIBR502771_14250); pyridoxal 5'-phosphate synthase pdxT subunit: pdxT (NIBR502771_14275).
O-Phospho-4-hydroxy-L-threonine => 4-Hydroxy-L-threonine. O-Phospho-4-hydroxy-L-threonine + H2O <=> 4-Hydroxy-L-threonine + Orthophosphate (R05086, EC 4.2.3.1). Catalysed by threonine synthase: NIBR502771_12555.
Pyridoxine <=> Pyridoxal. Pyridoxine + NADP+ <=> Pyridoxal + NADPH + H+ (R01708, EC 1.1.1.65). Catalysed by pyridoxine 4-dehydrogenase: NIBR502771_06690.
Pyridoxal => Pyridoxal phosphate. ATP + Pyridoxal <=> ADP + Pyridoxal phosphate (R00174, EC 2.7.1.35). Catalysed by pyridoxine kinase: NIBR502771_01780.
Pyridoxine <=> Pyridoxal. Pyridoxine + Oxygen <=> Pyridoxal + Hydrogen peroxide (R01711, EC 1.4.3.5). Catalysed by pyridoxamine 5'-phosphate oxidase: NIBR502771_18160.
Pyridoxine => Pyridoxine phosphate. ATP + Pyridoxine <=> ADP + Pyridoxine phosphate (R01909, EC 2.7.1.35). Catalysed by pyridoxine kinase: NIBR502771_01780.
Pyridoxamine phosphate => Pyridoxal phosphate. Pyridoxamine phosphate + H2O + Oxygen <=> Pyridoxal phosphate + Ammonia + Hydrogen peroxide (R00277, EC 1.4.3.5). Catalysed by pyridoxamine 5'-phosphate oxidase: NIBR502771_18160.
Pyridoxamine <=> Pyridoxal. Pyridoxamine + H2O + Oxygen <=> Pyridoxal + Ammonia + Hydrogen peroxide (R01710, EC 1.4.3.5). Catalysed by pyridoxamine 5'-phosphate oxidase: NIBR502771_18160.
Pyridoxamine => Pyridoxamine phosphate. ATP + Pyridoxamine <=> ADP + Pyridoxamine phosphate (R02493, EC 2.7.1.35). Catalysed by pyridoxine kinase: NIBR502771_01780.

Modules complete in this genome
Pyridoxal phosphate biosynthesis, R5P + glyceraldehyde-3P + glutamine => pyridoxal-P (M00916)
